One subsystem of EMBL GEMs Methylomicrobium alcaliphilum 20Z, a genome-scale metabolic model of Methylomicrobium alcaliphilum 20Z: 39 reactions and 23 genes.
The model file names no subsystems; reactions are grouped by the subsystem or pathway that their identifiers have in BiGG, VMH, KEGG or MetaCyc, so a group may be only a fragment of its pathway.

1. 3-deoxy -D-manno-octulosonic -acid 8-phosphate synthase, EC 2.5.1.55
   D-Arabinose 5-phosphate + H2O + Phosphoenolpyruvate → 3-Deoxy-D-manno-octulosonate 8-phosphate + Phosphate  (cytosol)
   Genes: WP_014147944.1

2. 3-deoxy-manno-octulosonate-8-phosphatase, EC 3.1.3.45
   H2O + 3-Deoxy-D-manno-octulosonate 8-phosphate → 3-Deoxy-D-manno-2-octulosonate + Phosphate  (cytosol)
   Genes: WP_014147146.1

3. 3-deoxy-manno-octulosonate cytidylyltransferase, EC 2.7.7.38
   CTP + 3-Deoxy-D-manno-2-octulosonate → CMP-3-deoxy-D-manno-octulosonate + Diphosphate  (cytosol)
   Genes: WP_014148040.1

4. 3-deoxy-D-manno-octulosonic acid transferase, EC 2.4.99.12
   CMP-3-deoxy-D-manno-octulosonate + 2,3,2'3'-Tetrakis(beta-hydroxymyristoyl)-D-glucosaminyl-1,6-beta-D-glucosamine 1,4'-bisphosphate → CMP + H+ + KDO-lipid IV(A)  (cytosol)
   Genes: WP_014149498.1

5. 3-deoxy-D-manno-octulosonic acid transferase, EC 2.4.99.13
   CMP-3-deoxy-D-manno-octulosonate + KDO-lipid IV(A) → CMP + H+ + KDO(2)-lipid IV(A)  (cytosol)
   Genes: WP_014149498.1

6. 3-deoxy-D-manno-octulosonic acid transferase (glucosediaminyl)
   CMP-3-deoxy-D-manno-octulosonate + KDO-lipid IV(A) (glucosediaminyl) → CMP + H+ + KDO(2)-lipid IV(A) (glucosediaminyl)  (cytosol)

7. Endotoxin Synthesis (lauroyl transferase) (glucosediaminyl)
   Dodecanoyl-ACP (n-C12:0ACP) + KDO(2)-lipid IV(A) (glucosediaminyl) → Acyl carrier protein + KDO(2)-lipid IV(A) with laurate (glucosediaminyl)  (cytosol)

8. UDP-N-acetylglucosamine acyltransferase, EC 2.3.1.129
   (R)-3-Hydroxytetradecanoyl-[acyl-carrier protein] + UDP-N-acetyl-D-glucosamine ⇌ Acyl carrier protein + UDP-3-O-(3-hydroxytetradecanoyl)-N-acetylglucosamine  (cytosol)
   Genes: WP_014147261.1 or WP_046061628.1 or (WP_014148504.1 and WP_046061628.1)

9. UDP-2-N-acetylglucose-2,3-diamine acyltransferase
   (R)-3-Hydroxytetradecanoyl-[acyl-carrier protein] + UDP-2-N-acetylglucose-2,3-diamine ⇌ Acyl carrier protein + H+ + UDP-3-N-(3-hydroxytetradecanoyl)-2-N-acetylglucosediamine  (cytosol)
   Genes: WP_014147261.1 or WP_046061628.1

10. UDP-3-N-2-N-acetylglucosediamine deacetylase
   H2O + UDP-3-N-(3-hydroxytetradecanoyl)-2-N-acetylglucosediamine → Acetate + UDP-3-N-(3-hydroxytetradecanoyl)-glucose-2,3-diamine  (cytosol)

11. UDP-3-N-(3-hydroxymyristoyl)glucosediamine 2-N-acyltransferase
   (R)-3-Hydroxytetradecanoyl-[acyl-carrier protein] + UDP-3-N-(3-hydroxytetradecanoyl)-glucose-2,3-diamine → Acyl carrier protein + H+ + UDP-2,3-bis(3-hydroxytetradecanoyl)glucosediamine  (cytosol)
   Genes: WP_014149625.1

12. Lipid A disaccaride synthase (glucosediaminyl)
   2,3-Bis(3-hydroxytetradecanoyl)-beta-D-glucosediamine 1-phosphate + UDP-2,3-bis(3-hydroxytetradecanoyl)glucosediamine → H+ + UDP + Lipid A Disaccharide (glucosediaminyl)  (cytosol)
   Genes: WP_014149279.1

13. Tetraacyldisaccharide 4'kinase (glucosediaminyl)
   ATP + Lipid A Disaccharide (glucosediaminyl) → ADP + H+ + 2,3,2'3'-Tetrakis(beta-hydroxymyristoyl)-D-glucosaminyl-1,6-beta-D-glucosediaminyl 1,4'-bisphosphate  (cytosol)

14. 3-deoxy-D-manno-octulosonic acid transferase (glucosediaminyl)
   CMP-3-deoxy-D-manno-octulosonate + 2,3,2'3'-Tetrakis(beta-hydroxymyristoyl)-D-glucosaminyl-1,6-beta-D-glucosediaminyl 1,4'-bisphosphate → CMP + H+ + KDO-lipid IV(A) (glucosediaminyl)  (cytosol)

15. UDP-N-2,N-3-di-(3-hydroxyacyl)glucosediamine pyrophosphatase
   H2O + UDP-2,3-bis(3-hydroxytetradecanoyl)glucosediamine → 2 H+ + UMP + 2,3-Bis(3-hydroxytetradecanoyl)-beta-D-glucosediamine 1-phosphate  (cytosol)
   Genes: WP_014150218.1

16. UDP-3-O-acetylglucosamine deacetylase, EC 3.5.1.108
   H2O + UDP-3-O-(3-hydroxytetradecanoyl)-N-acetylglucosamine → Acetate + UDP-3-O-(3-hydroxytetradecanoyl)-D-glucosamine  (cytosol)
   Genes: WP_014150007.1

17. UDP-3-O-(3-hydroxymyristoyl)glucosamine acyltransferase, EC 2.3.1.191
   (R)-3-Hydroxytetradecanoyl-[acyl-carrier protein] + UDP-3-O-(3-hydroxytetradecanoyl)-D-glucosamine → Acyl carrier protein + H+ + UDP-2,3-bis(3-hydroxytetradecanoyl)glucosamine  (cytosol)
   Genes: WP_014149625.1

18. Lipid A disaccaride synthase, EC 2.4.1.182
   2,3-Bis(3-hydroxytetradecanoyl)-beta-D-glucosaminyl 1-phosphate + UDP-2,3-bis(3-hydroxytetradecanoyl)glucosamine → H+ + Lipid A Disaccharide + UDP  (cytosol)
   Genes: WP_014149279.1

19. Tetraacyldisaccharide 4'kinase, EC 2.7.1.130
   ATP + Lipid A Disaccharide → ADP + H+ + 2,3,2'3'-Tetrakis(beta-hydroxymyristoyl)-D-glucosaminyl-1,6-beta-D-glucosamine 1,4'-bisphosphate  (cytosol)
   Genes: WP_014148038.1

20. UDP-sugar hydrolase, EC 3.6.1.54
   H2O + UDP-2,3-bis(3-hydroxytetradecanoyl)glucosamine → 2 H+ + 2,3-Bis(3-hydroxytetradecanoyl)-beta-D-glucosaminyl 1-phosphate + UMP  (cytosol)
   Genes: WP_014149912.1 or WP_014150218.1

21. Endotoxin Synthesis (myristoyl transferase) (glucosediaminyl)
   Myristoyl-ACP (n-C14:0ACP) + KDO(2)-lipid IV(A) with laurate (glucosediaminyl) → Acyl carrier protein + KDO(2)-lipid (A) (glucosediaminyl)  (cytosol)

22. Heptosyltransferase I (LPS core synthesis) (glucosediaminyl)
   ADP-L-glycero-D-manno-heptose + KDO(2)-lipid (A) (glucosediaminyl) → ADP + H+ + Heptosyl-kdo2-lipidA (glucosediaminyl)  (cytosol)

23. Heptosyltransferase II (LPS core synthesis) (glucosediaminyl)
   ADP-L-glycero-D-manno-heptose + Heptosyl-kdo2-lipidA (glucosediaminyl) → ADP + H+ + Heptosyl-heptosyl-kdo2-lipidA (glucosediaminyl)  (cytosol)

24. Glucosyltransferase (LPS core synthesis) (glucosediamine) (glucosyl-(1->4Hep1)-heptosyl-(1->3)-heptosyl-(1->5)-kdo2-lipidA)
   UDPglucose + Heptosyl-heptosyl-kdo2-lipidA (glucosediaminyl) → H+ + UDP + Glucosyl-heptosyl-heptosyl-kdo2-lipidA (glucosediamine)  (cytosol)

25. Heptosyltransferase (LPS core synthesis) (glucosediamine) (heptosyl-(1->3Hep2)-glucosyl-(1->4Hep1)-heptosyl-(1->3)-heptosyl-(1->5)-kdo2-lipidA)
   ADP-L-glycero-D-manno-heptose + Glucosyl-heptosyl-heptosyl-kdo2-lipidA (glucosediamine) → ADP + H+ + Heptosyl-glucosyl-heptosyl-heptosyl-kdo2-lipidA (glucosediamine)  (cytosol)

26. Geobacter metallireucens modelified lipid A transport via ABC system (periplasm)
   ATP [cytosol] + H2O [cytosol] + Heptosyl-glucosyl-heptosyl-heptosyl-kdo2-lipidA (glucosediamine) [cytosol] → ADP [cytosol] + H+ [cytosol] + Phosphate [cytosol] + Heptosyl-glucosyl-heptosyl-heptosyl-kdo2-lipidA (glucosediamine) [periplasm]
   Genes: WP_014146676.1

27. 4-amino-4-deoxy-L-arabinotransferase (LPS lipid A modification, periplasmic face of membrane))
   Undecaprenyl phosphate-4-amino-4-deoxy-L-arabinose + Heptosyl-glucosyl-heptosyl-heptosyl-kdo2-lipidA (glucosediamine) → Undecaprenyl phosphate + 4-Amino-4-deoxy-L-arabinose modified core oligosaccharide lipid A (G. metallireducens, variant 2)  (periplasm)

28. G. metallireducens core lipid A transport via ABC system (periplasm to extracellular)
   ATP [cytosol] + H2O [cytosol] + 4-Amino-4-deoxy-L-arabinose modified core oligosaccharide lipid A (G. metallireducens, variant 2) [periplasm] → ADP [cytosol] + H+ [cytosol] + Phosphate [cytosol] + 4-Amino-4-deoxy-L-arabinose modified core oligosaccharide lipid A (G. metallireducens, variant 2) [extracellular space]

29. Undecaprenyl phosphate transport (cytoplasm to periplasm)
   Undecaprenyl phosphate [periplasm] → Undecaprenyl phosphate [cytosol]

30. Sedoheptulose 7-phosphate isomerase, EC 5.3.1.28
   Sedoheptulose 7-phosphate → D-Glycero-D-manno-heptose 7-phosphate  (cytosol)
   Genes: WP_046061674.1

31. D-glycero-D-manno-heptose 7-phosphate kinase
   ATP + D-Glycero-D-manno-heptose 7-phosphate → ADP + D-Glycero-D-manno-heptose 1,7-bisphosphate + H+  (cytosol)
   Genes: WP_014147233.1 or WP_014147604.1

32. D-glycero-D-manno-heptose 1,7-bisphosphate phosphatase
   D-Glycero-D-manno-heptose 1,7-bisphosphate + H2O → D-Glycero-D-manno-heptose 1-phosphate + Phosphate  (cytosol)
   Genes: WP_014149542.1

33. D-glycero-D-manno-hepose 1-phosphate adenyltransferase, EC 2.7.7.70
   ATP + D-Glycero-D-manno-heptose 1-phosphate + H+ → ADP-D-glycero-D-manno-heptose + Diphosphate  (cytosol)
   Genes: WP_014147233.1 or WP_014147604.1

34. ADP-D-glycero-D-manno-heptose epimerase, EC 5.1.3.20
   ADP-D-glycero-D-manno-heptose → ADP-L-glycero-D-manno-heptose  (cytosol)
   Genes: WP_014148912.1

35. UDP-N-acetylglucosamine 3-dehydrogenase, NAD-dependent
   NAD+ + UDP-N-acetyl-D-glucosamine ⇌ H+ + NADH + UDP-2-acetamido-2-deoxy-alpha-D-ribo-hexopyranos-3-ulose  (cytosol)
   Genes: WP_014149281.1

36. UDP-2-acetamido-2-deoxy-alpha-D-ribo-hexopyranos-3-ulose 3-aminotransferase
   L-Glutamate + UDP-2-acetamido-2-deoxy-alpha-D-ribo-hexopyranos-3-ulose ⇌ 2-Oxoglutarate + UDP-2-N-acetylglucose-2,3-diamine  (cytosol)
   Genes: WP_014149280.1

37. UDP-4''-ketopentose:UDP-4-amino-4-deoxy-L-arabinose aminotransferase, EC 2.6.1.87
   L-Glutamate + UDP-4-keto-pyranose ⇌ 2-Oxoglutarate + Uridine 5''-diphospho-{beta}-4-deoxy-4-amino-L-arabinose  (cytosol)
   Genes: WP_014147229.1 or WP_014147238.1

38. UDP-glucuronate C-4'' decarboxylase, EC 1.1.1.305
   NAD+ + UDP-D-glucuronate → CO2 + NADH + UDP-4-keto-pyranose  (cytosol)

39. Transport (cytoplasm to periplasm)
   Undecaprenyl phosphate-4-amino-4-deoxy-L-arabinose [cytosol] → Undecaprenyl phosphate-4-amino-4-deoxy-L-arabinose [periplasm]

Genes: WP_014148912.1, WP_014146676.1, WP_014147233.1, WP_014147604.1, WP_014149542.1, WP_014148040.1, WP_014147146.1, WP_014147944.1, WP_014149279.1, WP_014149498.1, WP_046061674.1, WP_014148038.1, WP_014149625.1, WP_014149281.1, WP_014149280.1, WP_014147261.1, WP_046061628.1, WP_014148504.1, WP_014147229.1, WP_014147238.1, WP_014150007.1, WP_014149912.1, WP_014150218.1

Subsystem: Lipopolysaccharide Biosynthesis / Recycling